Gut microbiome atlas model msp_1251: Reactions with no subsystem (part 1 of 3)
Organism: unclassified Oscillibacter (metagenomic species pangenome msp_1251)
430 reactions.

reaction | equation | compartment | EC | gene rule | PMID
rxn00106: Triphosphate phosphohydrolase | Phosphate + PPi → H2O + Triphosphate | cytosol | 3.6.1.25, 3.6.1.1 | - | -
rxn00104: ATP:polyphosphate phosphotransferase | ADP + H+ + Triphosphate → ATP + PPi | cytosol | 2.7.4.1 | - | -
rxn10052: adenylate kinase (Inorganic triphosphate) | AMP + H+ + Triphosphate ⇌ ADP + PPi | cytosol | 2.7.4.3 | - | -
rxn00135: (S)-Lactate adenylohydrolase | H2O + P1,P2-Bis(5'-adenosyl) triphosphate ⇌ ADP + AMP | cytosol | 3.6.1.29 | - | -
rxn00137: Adenosine 3',5'-bisphosphate 3'(2')-phosphohydrolase | H2O + Adenosine 3-5-bisphosphate → Phosphate + AMP + H+ | cytosol | 3.1.3.7 | - | -
rxn00142: S-Adenosyl-L-homocysteine aminohydrolase | NH3 + S-Inosyl-L-homocysteine → H2O + S-Adenosyl-homocysteine + H+ | cytosol | 3.5.4.28 | - | -
rxn02776: S-Adenosyl-L-methionine:uroporphyrin-III C-methyltransferase | 2 S-Adenosyl-L-methionine + 2 H+ + Uroporphyrin III ⇌ 2 S-Adenosyl-homocysteine + Sirohydrochlorin | cytosol | 2.1.1.107 | - | -
rxn04046: S-adenosyl-L-methionine:cobalt-factor-II C20-methyltransferase | S-Adenosyl-L-methionine + Cobalt-precorrin 2 ⇌ S-Adenosyl-homocysteine + H+ + Cobalt-precorrin 3 | cytosol | 2.1.1.151 | - | -
rxn09557: uroporphyrinogen methyltransferase | 2 S-Adenosyl-L-methionine + UroporphyrinogenIII ⇌ 2 S-Adenosyl-homocysteine + 4 H+ + Sirohydrochlorin | cytosol | 2.1.1.107 | - | -
rxn12221: sirohydrochlorin ferrochelatase | Fe2+ + Sirohydrochlorin ⇌ 2 H+ + Siroheme | cytosol | - | - | -
Biomass_Bacteria | 54.613 H2O + 59.98 ATP + 0.001787 NAD + 4.5e-05 NADH + 0.000335 NADPH + 0.000112 NADP + 0.000168 CoA + 0.01128 NH3 + 0.000223 FAD + 0.000223 Pyridoxal phosphate + 0.000223 S-Adenosyl-L-methionine + 0.000279 Acetyl-CoA + 0.2557 L-Glutamate + 0.000223 Heme + 0.003008 Mn2+ + 0.5953 Glycine + 0.003008 Zn2+ + 0.4991 L-Alanine + 0.2091 GTP + 0.3334 L-Lysine + 0.2342 L-Aspartate + 0.000223 GSH + 0.00376 Sulfate + 0.2874 L-Arginine + 0.1298 CTP + 0.2557 L-Glutamine + 0.2097 L-Serine + 0.000223 TPP + 0.003008 Cu2+ + 0.1493 L-Methionine + 0.1401 UTP + 0.004512 Ca2+ + 0.05523 L-Tryptophan + 0.18 L-Phenylalanine + 0.134 L-Tyrosine + 3.1e-05 Malonyl-CoA + 9.8e-05 Succinyl-CoA + 0.08899 L-Cysteine + 0.000223 Tetrahydrofolate + 0.004512 Cl- + 0.4378 L-Leucine + 0.02481 dATP + 0.03327 Putrescine + 0.0921 L-Histidine + 0.000223 5-10-Methylenetetrahydrofolate + 0.2148 L-Proline + 0.2342 L-Asparagine + 0.003008 Co2+ + 0.4119 L-Valine + 0.2465 L-Threonine + 0.000223 10-Formyltetrahydrofolate + 0.000223 Chorismate + 0.000223 Riboflavin + 0.02561 dGTP + 0.007519 Mg + 0.006744 Spermidine + 0.2823 L-Isoleucine + 0.000223 5-Methyltetrahydrofolate + 0.02561 dCTP + 0.02481 TTP + 0.000223 Siroheme + 5.5e-05 Bactoprenyl diphosphate + 0.006767 Fe2+ + 0.006767 fe3 + 0.001345 two linked disacharide tripeptide murein units (uncrosslinked, middle of chain) + 0.000605 two disacharide linked murein units, tripeptide crosslinked tetrapeptide (A2pm->D-ala) (middle of chain) + 0.005381 two linked disacharide tetrapeptide murein units (uncrosslinked, middle of chain) + 0.005448 two disacharide linked murein units, tetrapeptide corsslinked tetrapeptide (A2pm->D-ala) (middle of chain) + 0.000673 three disacharide linked murein units (tetrapeptide crosslinked tetrapeptide (A2pm->D-ala) & tetrapeptide corsslinked tetrapeptide (A2pm->D-ala)) (middle of chain) → 59.81 ADP + 58.8062 Phosphate + 0.7498 PPi + 59.81 H+ + Biomass | cytosol | - | - | -
rxn00144: 2,3-Diaminopropionate ammonia-lyase | H2O + H+ + 2,3-Diaminopropionate → 2 NH3 + Pyruvate | cytosol | 4.3.1.15 | - | -
rxn00950: Cystathionine L-homocysteine-lyase (deaminating) | H2O + Cystathionine ⇌ NH3 + Pyruvate + Homocysteine | cytosol | 4.4.1.8 | - | -
rxn01242: pyruvate:[dihydrolipoyllysine-residue | Pyruvate + H+ + Lipoamide → CO2 + S-Acetyldihydrolipoamide | cytosol | 1.2.4.1 | - | -
rxn02185: 2-Acetolactate pyruvate-lyase (carboxylating) | TPP + ALCTT ⇌ Pyruvate + 2-Hydroxyethyl-ThPP | cytosol | 2.2.1.6 | - | -
rxn05938 | CoA + Pyruvate + Oxidizedferredoxin → CO2 + Acetyl-CoA + H+ + Reducedferredoxin | cytosol | 1.2.7.1 | - | -
rxn01133: Acetyl-CoA:maltose O-acetyltransferase | Acetyl-CoA + Maltose → CoA + Acetyl-maltose | cytosol | 2.3.1.79 | - | -
rxn02199: Acetyl-CoA:chloramphenicol O3-acetyltransferase | Acetyl-CoA + Chloramphenicol → CoA + Chloramphenicol 3-acetate | cytosol | 2.3.1.28 | - | -
rxn02740: (E)-Glutaconate CoA-transferase | Acetyl-CoA + Glutaconic acid ⇌ Acetate + Glutaconyl-1-CoA | cytosol | 2.8.3.12 | - | -
rxn03382: O-Acetylhomoserine succinate-lyase (adding cysteine) | Selenocysteine + O-Acetylhomoserine ⇌ Acetate + H+ + Selenocystathionine | cytosol | 2.5.1.48 | - | -
rxn03374: Selenocystathionine Lysteine-lyase (deaminating) | H2O + Selenocystathionine ⇌ NH3 + 2-Oxobutyrate + Selenocysteine | cytosol | 4.4.1.1 | - | -
rxn03194: (S)-2-Aceto-2-hydroxybutanoate pyruvate-lyase (carboxylating) | 2-Oxobutyrate + 2-Hydroxyethyl-ThPP → TPP + 2-Aceto-2-hydroxybutanoate | cytosol | 2.2.1.6 | - | -
rxn04676: D-xylulose-5-phosphate:thiamin diphosphate | TPP + D-Xylulose5-phosphate ⇌ Glyceraldehyde3-phosphate + 2-(1,2-Dihydroxyethyl)-TPP | cytosol | 2.2.1.1, 2.2.1.3 | - | -
rxn04678: D-Sedoheptulose-7-phosphate:thiamin diphosphate | TPP + Sedoheptulose7-phosphate ⇌ ribose-5-phosphate + 2-(1,2-Dihydroxyethyl)-TPP | cytosol | 2.2.1.1 | - | -
rxn05940: 2-oxobutanoate:ferredoxin 2-oxidoreductase (CoA-propionylating) | CoA + 2-Oxobutyrate + Oxidizedferredoxin ⇌ CO2 + H+ + Propionyl-CoA + Reducedferredoxin | cytosol | 1.2.7.1, 1.2.7.2 | - | -
rxn05760: L-Glutamate:ferredoxin oxidoreductase (transaminating) | 2 L-Glutamate + Oxidizedferredoxin ⇌ 2-Oxoglutarate + L-Glutamine + 2 H+ + Reducedferredoxin | cytosol | 1.4.7.1 | - | -
rxn02339: 4-Hydroxy-L-glutamate:2-oxoglutarate aminotransferase | 2-Oxoglutarate + 4-Hydroxy-L-glutamate ⇌ L-Glutamate + 4-Hydroxy-2-oxoglutarate | cytosol | 2.6.1.23, 2.6.1.1 | - | -
rxn01210: 10-Formyltetrahydrofolate:L-glutamate ligase (ADP-forming) | ATP + L-Glutamate + 10-Formyltetrahydrofolate → ADP + Phosphate + H+ + 10-Formyl-THF-L-glutamate | cytosol | 6.3.2.12, 6.3.2.17 | - | -
rxn06882: 10-Formyltetrahydrofolyl L-glutamate:L-glutamate gamma-ligase | ATP + L-Glutamate + 10-Formyl-THF-L-glutamate → ADP + Phosphate + H+ + 10-Formyl-THF-polyglutamate | cytosol | 6.3.2.17 | - | -
rxn05794: Oxalosuccinate:NADP+ oxidoreductase (decarboxylating) | NADPH + CO2 + 2-Oxoglutarate → NADP + 2 H+ + Oxalosuccinate | cytosol | 1.1.1.42 | - | -
rxn05939: 2-oxoglutarate synthase (rev) | CO2 + H+ + Succinyl-CoA + Reducedferredoxin ⇌ CoA + 2-Oxoglutarate + Oxidizedferredoxin | cytosol | 1.2.7.3 | - | -
rxn10434: alpha-ketoglutarate:CoA ligase | Acetyl-CoA + 2-Oxoglutarate → CoA + H+ + trans-homoaconitate | cytosol | 4.1.3.- | - | -
rxn11732 | NADH + 2-Oxoglutarate + H+ → NAD + 2-Hydroxyglutarate | cytosol | 1.1.1.95 | - | -
rxn05759: Reduced ferredoxin:H+ oxidoreductase | 2 Oxidizedferredoxin + H2 → 2 H+ + 2 Reducedferredoxin | cytosol | 1.12.7.2 | - | -
rxn05937: Ferredoxin:NADP+ oxidoreductase | NADP + H+ + Reducedferredoxin ⇌ NADPH + Oxidizedferredoxin | cytosol | 1.18.1.2 | - | -
rxn07193: 3-(indol-3-yl)pyruvate:ferredoxin oxidoreductase | CO2 + H+ + S-2-(Indol-3-yl)acetyl-CoA + Reducedferredoxin → CoA + Indolepyruvate + Oxidizedferredoxin | cytosol | 1.2.7.8 | - | -
rxn06190: Acyl-CoA:beta-D-galactoside 6-acetyltransferase | Acetyl-CoA + beta-D-Galactoside → CoA + 6-Acetyl-beta-D-galactoside | cytosol | 2.3.1.18 | - | -
rxn06673: Acetyl-CoA:carbon-dioxide ligase (ADP-forming) | Acetyl-CoA + Carboxybiotin-carboxyl-carrier protein → Malonyl-CoA + Holo-[carboxylase] | cytosol | 6.4.1.2 | - | -
rxn06672: biotin-carboxyl-carrier-protein:carbon-dioxide ligase (ADP-forming) | ATP + H2CO3 + Holo-[carboxylase] ⇌ ADP + Phosphate + H+ + Carboxybiotin-carboxyl-carrier protein | cytosol | 6.3.4.14 | - | -
rxn08607: D-glucose O-acetyltransferase | Acetyl-CoA + D-Glucose → CoA + 6-Acetyl-D-glucose | cytosol | 2.3.1.79 | - | -
rxn09265: Spermidine acetyltransferase (N8) | Acetyl-CoA + Spermidine → CoA + H+ + N8-Acetylspermidine | cytosol | 2.3.1.57 | - | -
rxn09949: Spermidine acetyltransferase (spermine) | 2 Acetyl-CoA + Spermine → 2 CoA + 2 H+ + N1,N12-Diacetylspermine | cytosol | 2.3.1.57 | - | -
rxn11984: Acetyl-CoA:histone acetyltransferase | Acetyl-CoA + Histone-L-lysine → CoA + Acetylhistone | cytosol | 2.3.1.48 | - | -
rxn14279: acetyl-CoA:phosphinothricin N-acetyltransferase | Acetyl-CoA + Phosphinothricin ⇌ CoA + N-Acetylphinothricin | cytosol | 2.3.1.183 | - | -
rxn06200: Phosphoenolpyruvate:protein-L-histidine N-pros-phosphotransferase | Pyruvate + H+ + Protein N-pros-phosphohistidine → Phosphoenolpyruvate + Protein histidine | cytosol | 2.7.3.9 | - | -
rxn00411: CTP:pyruvate O2-phosphotransferase | Phosphoenolpyruvate + CDP → Pyruvate + CTP | cytosol | 2.7.1.40 | - | -
rxn10951: PDH2 | CoA + Pyruvate + FMN + H+ → CO2 + Acetyl-CoA + FMNH2 | cytosol | 1.2.7.1 | - | -
rxn11007: TMDSf | 5-10-Methylenetetrahydrofolate + dUMP + FMNH2 ⇌ FMN + Tetrahydrofolate + dTMP | cytosol | 2.1.1.45 | - | -
rxn09498: glycine-cleavage system (lipoamide) irreversible, mitochondrial | Tetrahydrofolate + S-aminomethyldihydrolipoamide ⇌ NH3 + 5-10-Methylenetetrahydrofolate + Dihydrolipoamide | cytosol | 2.1.2.10 | - | -
rxn00909: 5-Methyltetrahyfrofolate:(acceptor) oxidoreductase | 5-10-Methylenetetrahydrofolate + FADH2 ⇌ FAD + 5-Methyltetrahydrofolate | cytosol | 1.5.1.20, 1.7.99.5 | - | -
rxn06459: 5,10-Methylenetetrahydrofolate:tRNA-UpsiC | 5-10-Methylenetetrahydrofolate + FADH2 + tRNA UpsiC → FAD + Tetrahydrofolate + tRNA TpsiC | cytosol | 2.1.1.74 | - | -
rxn01241: Dihydrolipoamide:NAD+ oxidoreductase | NAD + Dihydrolipoamide ⇌ NADH + H+ + Lipoamide | cytosol | 1.8.1.4 | - | -
rxn09499: glycine-cleavage complex (lipoamide), mitochondrial | Glycine + H+ + Lipoamide ⇌ CO2 + S-aminomethyldihydrolipoamide | cytosol | 1.4.4.2 | - | -
rxn12707: 4-oxalcitromalate aldolase | 4-oxalcitromalate ⇌ Pyruvate + Oxaloacetate | cytosol | 4.1.3.17 | - | -
rxn90004 | Pyruvate + dCTP ⇌ Phosphoenolpyruvate + dCDP | cytosol | 2.7.1.40 | - | -
rxn00460: UTP:pyruvate O2-phosphotransferase | UDP + Phosphoenolpyruvate → Pyruvate + UTP | cytosol | 2.7.1.40 | - | -
rxn90005 | Pyruvate + TTP ⇌ Phosphoenolpyruvate + dTDP | cytosol | 2.7.1.40 | - | -
rxn00517: ITP:pyruvate O2-phosphotransferase | Phosphoenolpyruvate + IDP → Pyruvate + ITP | cytosol | 2.7.1.40 | - | -
rxn00557: ITP:D-fructose-6-phosphate 1-phosphotransferase | ITP + D-fructose-6-phosphate → IDP + D-fructose-1,6-bisphosphate | cytosol | 2.7.1.11 | - | -
rxn08067: adentylate kinase (ITP) | AMP + ITP ⇌ ADP + IDP | cytosol | 2.7.4.3 | - | -
rxn01348: ITP:Sedoheptulose 7-phosphate 1-phosphotransferase | ITP + Sedoheptulose7-phosphate → IDP + Sedoheptulose 1,7-bisphosphate | cytosol | 2.7.1.11 | - | -
rxn00556: UTP:D-fructose-6-phosphate 1-phosphotransferase | UTP + D-fructose-6-phosphate → UDP + D-fructose-1,6-bisphosphate | cytosol | 2.7.1.11 | - | -
rxn01347: UTP:Sedoheptulose 7-phosphate 1-phosphotransferase | UTP + Sedoheptulose7-phosphate → UDP + Sedoheptulose 1,7-bisphosphate | cytosol | 2.7.1.11 | - | -
rxn09486: UDP-N-acetylglucosamine diphosphorylase | UTP + N-Acetyl-D-glucosamine1-phosphate ⇌ PPi + UDP-N-acetyl-D-galactosamine | cytosol | 2.7.7.23 | - | -
rxn09340: UDP-N-acetyl-D-galactosamine pyrophosphohydrolase (periplasm) | H2O + UDP-N-acetyl-D-galactosamine → UMP + N-Acetyl-D-galactosamine 1-phosphate | cytosol | 3.6.1.45 | - | -
rxn03902: UDPMurAc(oyl-L-Ala-D-gamma-Glu-L-Lys-D-Ala-D-Ala):undecaprenyl- | Undecaprenylphosphate + UDP-N-acetylmuramoyl-L-alanyl-D-glutamyl-L-lysyl-D-alanyl-D-alanine ⇌ UMP + N-acetylmuramoyl-L-alanyl-D-glutamyl-L-lysyl-D-alanyl-D-alanine-diphosphoundecaprenol | cytosol | 2.7.8.13 | - | -
rxn03405: UDP-N-acetylglucosamine-N-acetylmuramyl-(pentapeptide)pyrophosphoryl-undecaprenol N-acetylglucosamine transferase | UDP-N-acetylglucosamine + N-acetylmuramoyl-L-alanyl-D-glutamyl-L-lysyl-D-alanyl-D-alanine-diphosphoundecaprenol ⇌ UDP + Undecaprenyl-diphospho-N-acetylmuramoyl-(N-acetylglucosamine)-L-alanyl-D-glutamyl-L-lysyl-D-alanyl-D-alanine | cytosol | 2.4.1.227 | - | -
rxn03406: Undecaprenyl-diphospho-N-acetylmuramoyl-(N-acetylglucosamine)- | ATP + NH3 + Undecaprenyl-diphospho-N-acetylmuramoyl-(N-acetylglucosamine)-L-alanyl-D-glutamyl-L-lysyl-D-alanyl-D-alanine → ADP + Phosphate + H+ + Undecaprenyl-diphospho-N-acetylmuramoyl-(N-acetylglucosamine)-L-alanyl-D-glutaminyl-L-lysyl-D-alanyl-D-alanine | cytosol | 6.3.1.2 | - | -
rxn09614: mevalonate kinase (utp) | UTP + Mevalonic acid → UDP + 5-phosphomevalonate | cytosol | 2.7.1.36 | - | -
rxn00554: CTP:D-fructose-6-phosphate 1-phosphotransferase | CTP + D-fructose-6-phosphate → CDP + D-fructose-1,6-bisphosphate | cytosol | 2.7.1.11 | - | -
rxn01346: CTP:Sedoheptulose 7-phosphate 1-phosphotransferase | CTP + Sedoheptulose7-phosphate → CDP + Sedoheptulose 1,7-bisphosphate | cytosol | 2.7.1.11 | - | -
rxn08306: CDP-diacylglycerol synthetase (n-C12:0) | CTP + 1,2-didodecanoyl-sn-glycerol 3-phosphate ⇌ PPi + CDP-1,2-didodecanoylglycerol | cytosol | 2.7.7.41 | - | -
rxn09108: Phosphatidylglycerol synthase (n-C12:0) | Glycerol-3-phosphate + CDP-1,2-didodecanoylglycerol ⇌ CMP + Phosphatidylglycerophosphate didodecanoyl | cytosol | 2.7.8.5 | - | -
rxn09101: phosphatidylglycerol phosphate phosphatase (n-C14:0) | H2O + Phosphatidylglycerophosphate didodecanoyl → Phosphate + H+ + Phosphatidylglycerol didodecanoyl | cytosol | 3.1.3.27 | - | -
rxn08307: CDP-diacylglycerol synthetase (n-C14:0) | CTP + 1,2-ditetradecanoyl-sn-glycerol 3-phosphate ⇌ PPi + CDP-1,2-ditetradecanoylglycerol | cytosol | 2.7.7.41 | - | -
rxn09109: Phosphatidylglycerol synthase (n-C14:0) | Glycerol-3-phosphate + CDP-1,2-ditetradecanoylglycerol ⇌ CMP + Phosphatidylglycerophosphate ditetradecanoyl | cytosol | 2.7.8.5 | - | -
rxn09102: phosphatidylglycerol phosphate phosphatase (n-C14:0) | H2O + Phosphatidylglycerophosphate ditetradecanoyl → Phosphate + H+ + Phosphatidylglycerol ditetradecanoyl | cytosol | 3.1.3.27 | - | -
rxn08308: CDP-diacylglycerol synthetase (n-C14:1) | CTP + 1,2-ditetradec-7-enoyl-sn-glycerol 3-phosphate ⇌ PPi + CDP-1,2-ditetradec-7-enoylglycerol | cytosol | 2.7.7.41 | - | -
rxn09110: Phosphatidylglycerol synthase (n-C14:1) | Glycerol-3-phosphate + CDP-1,2-ditetradec-7-enoylglycerol ⇌ CMP + Phosphatidylglycerophosphate ditetradec-7-enoyl | cytosol | 2.7.8.5 | - | -
rxn09103: phosphatidylglycerol phosphate phosphatase (n-C14:1) | H2O + Phosphatidylglycerophosphate ditetradec-7-enoyl → Phosphate + H+ + Phosphatidylglycerol ditetradec-7-enoyl | cytosol | 3.1.3.27 | - | -
rxn08309: CDP-diacylglycerol synthetase (n-C16:0) | CTP + 1,2-dihexadecanoyl-sn-glycerol 3-phosphate ⇌ PPi + CDP-1,2-dihexadecanoylglycerol | cytosol | 2.7.7.41 | - | -
rxn09111: Phosphatidylglycerol synthase (n-C16:0) | Glycerol-3-phosphate + CDP-1,2-dihexadecanoylglycerol → CMP + Phosphatidylglycerophosphate dihexadecanoyl | cytosol | 2.7.8.5 | - | -
rxn09104: phosphatidylglycerol phosphate phosphatase (n-C16:0) | H2O + Phosphatidylglycerophosphate dihexadecanoyl → Phosphate + H+ + Phosphatidylglycerol dihexadecanoyl | cytosol | 3.1.3.27 | - | -
rxn08310: CDP-diacylglycerol synthetase (n-C16:1) | CTP + 1,2-dihexadec-9-enoyl-sn-glycerol 3-phosphate ⇌ PPi + CDP-1,2-dihexadec-9-enoylglycerol | cytosol | 2.7.7.41 | - | -
rxn09112: Phosphatidylglycerol synthase (n-C16:1) | Glycerol-3-phosphate + CDP-1,2-dihexadec-9-enoylglycerol ⇌ CMP + Phosphatidylglycerophosphate dihexadec-9-enoyl | cytosol | 2.7.8.5 | - | -
rxn09105: phosphatidylglycerol phosphate phosphatase (n-C16:1) | H2O + Phosphatidylglycerophosphate dihexadec-9-enoyl → Phosphate + H+ + Phosphatidylglycerol dihexadec-9-enoyl | cytosol | 3.1.3.27 | - | -
rxn08311: CDP-diacylglycerol synthetase (n-C18:0) | CTP + 1,2-dioctadecanoyl-sn-glycerol 3-phosphate ⇌ PPi + CDP-1,2-dioctadecanoylglycerol | cytosol | 2.7.7.41 | - | -
rxn09113: Phosphatidylglycerol synthase (n-C18:0) | Glycerol-3-phosphate + CDP-1,2-dioctadecanoylglycerol ⇌ CMP + Phosphatidylglycerophosphate dioctadecanoyl | cytosol | 2.7.8.5 | - | -
rxn09106: phosphatidylglycerol phosphate phosphatase (n-C18:0) | H2O + Phosphatidylglycerophosphate dioctadecanoyl → Phosphate + H+ + Phosphatidylglycerol dioctadecanoyl | cytosol | 3.1.3.27 | - | -
rxn08312: CDP-diacylglycerol synthetase (n-C18:1) | CTP + 1,2-dioctadec-11-enoyl-sn-glycerol 3-phosphate ⇌ PPi + CDP-1,2-dioctadec-11-enoylglycerol | cytosol | 2.7.7.41 | - | -
rxn09114: Phosphatidylglycerol synthase (n-C18:1) | Glycerol-3-phosphate + CDP-1,2-dioctadec-11-enoylglycerol ⇌ CMP + Phosphatidylglycerophosphate dioctadec-11-enoyl | cytosol | 2.7.8.5 | - | -
rxn09107: phosphatidylglycerol phosphate phosphatase (n-C18:1) | H2O + Phosphatidylglycerophosphate dioctadec-11-enoyl → Phosphate + H+ + Phosphatidylglycerol dioctadec-11-enoyl | cytosol | 3.1.3.27 | - | -
rxn09237: ribonucleoside-triphosphate reductase (CTP) (flavodoxin) | CTP + flavodoxin (reduced) ⇌ H2O + dCTP + flavodoxin (oxidized) | cytosol | - | - | -
rxn08519: flavodoxin reductase (NADPH) | NADPH + H+ + flavodoxin (oxidized) ⇌ NADP + flavodoxin (reduced) | cytosol | 1.18.1.2 | - | -
rxn09235: ribonucleoside-triphosphate reductase (ATP) (flavodoxin) | ATP + flavodoxin (reduced) ⇌ H2O + dATP + flavodoxin (oxidized) | cytosol | - | - | -
rxn90003 | H+ + dATP + 3-Phosphoglycerate ⇌ dADP + 1,3-Bisphospho-D-glycerate | cytosol | 2.7.2.3 | - | -
rxn90002 | H+ + 3-Phosphoglycerate + dGTP ⇌ 1,3-Bisphospho-D-glycerate + dGDP | cytosol | 2.7.2.3 | - | -
rxn09616: mevalonate kinase (ctp) | CTP + Mevalonic acid → CDP + 5-phosphomevalonate | cytosol | 2.7.1.36 | - | -
rxn10003: phosphopantothenate-cysteine ligase | CTP + L-Cysteine + 4-phosphopantothenate → Phosphate + H+ + CDP + (R)-4'-Phosphopantothenoyl-L-cysteine | cytosol | 6.3.2.5 | - | -
rxn10220: isoheptadecanoyl-phosphatidate cytidylyltransferase | CTP + 1,2-diisoheptadecanoyl-sn-glycerol 3-phosphate ⇌ PPi + CDP-1,2-diisoheptadecanoylglycerol | cytosol | 2.7.7.41 | - | -
rxn10259: isoheptadecanoyl-CDPdiacylglycerol:sn-glycerol-3-phosphate 3-phosphatidyltransferase | Glycerol-3-phosphate + CDP-1,2-diisoheptadecanoylglycerol → CMP + Diisoheptadecanoylphosphatidylglycerophosphate | cytosol | 2.7.8.5 | - | -
rxn10265: isoheptadecanoyl-Phosphatidylglycerophosphate phosphohydrolase | H2O + Diisoheptadecanoylphosphatidylglycerophosphate → Phosphate + H+ + Diisoheptadecanoylphosphatidylglycerol | cytosol | 3.1.3.27 | - | -
rxn10221: anteisoheptadecanoyl-phosphatidate cytidylyltransferase | CTP + 1,2-dianteisoheptadecanoyl-sn-glycerol 3-phosphate ⇌ PPi + CDP-1,2-dianteisoheptadecanoylglycerol | cytosol | 2.7.7.41 | - | -
rxn10260: anteisoheptadecanoyl-CDPdiacylglycerol:sn-glycerol-3-phosphate 3-phosphatidyltransferase | Glycerol-3-phosphate + CDP-1,2-dianteisoheptadecanoylglycerol → CMP + Dianteisoheptadecanoylphosphatidylglycerophosphate | cytosol | 2.7.8.5 | - | -
rxn10266: anteisoheptadecanoyl-Phosphatidylglycerophosphate phosphohydrolase | H2O + Dianteisoheptadecanoylphosphatidylglycerophosphate → Phosphate + H+ + Dianteisoheptadecanoylphosphatidylglycerol | cytosol | 3.1.3.27 | - | -
rxn10222: isotetradecanoyl-phosphatidate cytidylyltransferase | CTP + 1,2-diisotetradecanoyl-sn-glycerol 3-phosphate ⇌ PPi + CDP-1,2-diisotetradecanoylglycerol | cytosol | 2.7.7.41 | - | -
rxn10261: isotetradecanoyl-CDPdiacylglycerol:sn-glycerol-3-phosphate 3-phosphatidyltransferase | Glycerol-3-phosphate + CDP-1,2-diisotetradecanoylglycerol → CMP + Diisotetradecanoylphosphatidylglycerophosphate | cytosol | 2.7.8.5 | - | -
rxn10267: isotetradecanoyl-Phosphatidylglycerophosphate phosphohydrolase | H2O + Diisotetradecanoylphosphatidylglycerophosphate → Phosphate + H+ + Diisotetradecanoylphosphatidylglycerol | cytosol | 3.1.3.27 | - | -
rxn10223: isopentadecanoyl-phosphatidate cytidylyltransferase | CTP + 1,2-diisopentadecanoyl-sn-glycerol 3-phosphate ⇌ PPi + CDP-1,2-diisopentadecanoylglycerol | cytosol | 2.7.7.41 | - | -
rxn10262: isopentadecanoyl-CDPdiacylglycerol:sn-glycerol-3-phosphate 3-phosphatidyltransferase | Glycerol-3-phosphate + CDP-1,2-diisopentadecanoylglycerol → CMP + Diisopentadecanoylphosphatidylglycerophosphate | cytosol | 2.7.8.5 | - | -
rxn10268: isopentadecanoyl-Phosphatidylglycerophosphate phosphohydrolase | H2O + Diisopentadecanoylphosphatidylglycerophosphate → Phosphate + H+ + Diisopentadecanoylphosphatidylglycerol | cytosol | 3.1.3.27 | - | -
rxn10224: anteisopentadecanoyl-phosphatidate cytidylyltransferase | CTP + 1,2-dianteisopentadecanoyl-sn-glycerol 3-phosphate ⇌ PPi + CDP-1,2-dianteisopentadecanoylglycerol | cytosol | 2.7.7.41 | - | -
rxn10263: anteisopentadecanoyl-CDPdiacylglycerol:sn-glycerol-3-phosphate 3-phosphatidyltransferase | Glycerol-3-phosphate + CDP-1,2-dianteisopentadecanoylglycerol → CMP + Dianteisopentadecanoylphosphatidylglycerophosphate | cytosol | 2.7.8.5 | - | -
rxn10269: anteisopentadecanoyl-Phosphatidylglycerophosphate phosphohydrolase | H2O + Dianteisopentadecanoylphosphatidylglycerophosphate → Phosphate + H+ + Dianteisopentadecanoylphosphatidylglycerol | cytosol | 3.1.3.27 | - | -
rxn10225: isohexadecanoyl-phosphatidate cytidylyltransferase | CTP + 1,2-diisohexadecanoyl-sn-glycerol 3-phosphate ⇌ PPi + CDP-1,2-diisohexadecanoylglycerol | cytosol | 2.7.7.41 | - | -
rxn10264: isohexadecanoyl-CDPdiacylglycerol:sn-glycerol-3-phosphate 3-phosphatidyltransferase | Glycerol-3-phosphate + CDP-1,2-diisohexadecanoylglycerol → CMP + Diisohexadecanoylphosphatidylglycerophosphate | cytosol | 2.7.8.5 | - | -
rxn10270: isohexadecanoyl-Phosphatidylglycerophosphate phosphohydrolase | H2O + Diisohexadecanoylphosphatidylglycerophosphate → Phosphate + H+ + Diisohexadecanoylphosphatidylglycerol | cytosol | 3.1.3.27 | - | -
rxn00231: Acetamide amidohydrolase | H2O + Acetamide → NH3 + Acetate | cytosol | 3.5.1.4 | - | -
rxn00546: D-Mannitol-1-phosphate:NAD+ 5-oxidoreductase | NAD + D-mannitol-1-phosphate ⇌ NADH + H+ + D-fructose-6-phosphate | cytosol | 1.1.1.17 | - | -
rxn00558: D-Glucose-6-phosphate ketol-isomerase | D-glucose-6-phosphate ⇌ D-fructose-6-phosphate | cytosol | 5.3.1.9 | - | -
rxn00559: D-Mannose-6-phosphate ketol-isomerase | D-mannose-6-phosphate ⇌ D-fructose-6-phosphate | cytosol | 5.3.1.8 | - | -
rxn00622: Glycerophosphodiester glycerophosphohydrolase | H2O + Glycerophosphodiester → Alcohol + Glycerol-3-phosphate | cytosol | 3.1.4.46 | - | -
rxn12013: thiol-containing-reductant:hydroperoxide oxidoreductase | H2O + Alcohol + R-S-S-R → 2 RSH + ROOH | cytosol | 1.11.1.15 | - | -
rxn07199: thiol-containing-reductant:hydroperoxide oxidoreductase | 2 RSH + ROOH ⇌ H2O + ROH + R-S-S-R | cytosol | 1.11.1.15 | - | -
rxn05269: G3POA_BS | Glycerol-3-phosphate + 0.1 Palmitoyl-CoA + 0.03 strcoa + 0.03 Myristoyl-CoA + 0.07 fa11coa + 0.17 fa12coa + 0.01 fa1coa + 0.2 fa3coa + 0.34 fa4coa + 0.05 fa6coa ⇌ CoA + 0.01 1ag3p_BS | cytosol | 2.3.1.15 | - | -
rxn10410: glycerol-3-phosphate O-acyltransferase | Glycerol-3-phosphate + 0.1 Palmitoyl-CoA + 0.03 strcoa + 0.03 Myristoyl-CoA + 0.07 Iso-C17:0 CoA + 0.17 Anteiso-C17:0 CoA + 0.01 Iso-C14:0 CoA + 0.2 Iso-C15:0 CoA + 0.34 Anteiso-C15:0 CoA + 0.05 Iso-C16:0 CoA ⇌ CoA + 0.01 1ag3p_BS | cytosol | 2.3.1.15 | - | -
rxn08546: glycerol-3-phosphate acyltransferase (C12:0) | Glycerol-3-phosphate + Dodecanoyl-ACP → ACP + 1-dodecanoyl-sn-glycerol 3-phosphate | cytosol | 2.3.1.15 | - | -
rxn05457: tetradecanoyl-ACP:[acyl-carrier-protein] transferase | CoA + Myristoyl-ACP ⇌ Myristoyl-CoA + ACP | cytosol | 2.3.1.1 | - | -
rxn10203: myristoyl-glycerol-3-phosphate O-acyltransferase | Glycerol-3-phosphate + Myristoyl-CoA → CoA + 1-tetradecanoyl-sn-glycerol 3-phosphate | cytosol | 2.3.1.15 | - | -
rxn08084: 1-tetradecanoyl-sn-glycerol 3-phosphate O-acyltransferase (n-C14:0) | Myristoyl-ACP + 1-tetradecanoyl-sn-glycerol 3-phosphate → ACP + 1,2-ditetradecanoyl-sn-glycerol 3-phosphate | cytosol | 2.3.1.51 | - | -
rxn08085: 1-tetradec-7-enoyl-sn-glycerol 3-phosphate O-acyltransferase (n-C14:1) | Tetradecenoyl-ACP + 1-tetradec-7-enoyl-sn-glycerol 3-phosphate ⇌ ACP + 1,2-ditetradec-7-enoyl-sn-glycerol 3-phosphate | cytosol | 2.3.1.51 | - | -
rxn08089: 1-octadec-7-enoyl-sn-glycerol 3-phosphate O-acyltransferase (n-C18:1) | Octadecenoyl-ACP + 1-octadec-11-enoyl-sn-glycerol 3-phosphate ⇌ ACP + 1,2-dioctadec-11-enoyl-sn-glycerol 3-phosphate | cytosol | 2.3.1.51 | - | -
rxn08548: glycerol-3-phosphate acyltransferase (C14:1) | Glycerol-3-phosphate + Tetradecenoyl-ACP ⇌ ACP + 1-tetradec-7-enoyl-sn-glycerol 3-phosphate | cytosol | 2.3.1.15 | - | -
rxn08552: glycerol-3-phosphate acyltransferase (C18:1) | Glycerol-3-phosphate + Octadecenoyl-ACP ⇌ ACP + 1-octadec-11-enoyl-sn-glycerol 3-phosphate | cytosol | 2.3.1.15 | - | -
rxn08802: Lysophospholipase L1 (2-acylglycerophosphotidate, n-C18:1) (periplasm) | H2O + 1-octadec-11-enoyl-sn-glycerol 3-phosphate → H+ + Glycerol-3-phosphate + octadecenoate | cytosol | 3.1.1.5 | - | -
rxn08547: glycerol-3-phosphate acyltransferase (C14:0) | Glycerol-3-phosphate + Myristoyl-ACP → ACP + 1-tetradecanoyl-sn-glycerol 3-phosphate | cytosol | 2.3.1.15 | - | -
rxn08797: Lysophospholipase L1 (2-acylglycerophosphotidate, n-C14:0) (periplasm) | H2O + 1-tetradecanoyl-sn-glycerol 3-phosphate → H+ + Glycerol-3-phosphate + Myristic acid | cytosol | 3.1.1.5 | - | -
rxn08549: glycerol-3-phosphate acyltransferase (C16:0) | Glycerol-3-phosphate + Palmitoyl-ACP → ACP + 1-hexadecanoyl-sn-glycerol 3-phosphate | cytosol | 2.3.1.15 | - | -
rxn08086: 1-hexadecanoyl-sn-glycerol 3-phosphate O-acyltransferase (n-C16:0) | Palmitoyl-ACP + 1-hexadecanoyl-sn-glycerol 3-phosphate → ACP + 1,2-dihexadecanoyl-sn-glycerol 3-phosphate | cytosol | 2.3.1.51 | - | -